A KEGG organism pathway
Organism: Hibiscus syriacus (Rose-of-Sharon) (Eukaryotes > Plants > Eudicots > Mallow family)
Derived from the reference map by orthology, which does not show that the pathway is active here.

[Reaction sequence 1]
1. L-Tryptophan => Tryptamine. L-Tryptophan <=> Tryptamine + CO2 (R00685, EC 4.1.1.105, 4.1.1.28). Catalysed by aromatic-L-amino-acid/L-tryptophan decarboxylase: 120113919, 120119754, 120123808, 120134113, 120149396, 120160506, 120160507, 120161136, 120164917, 120171021, 120188940, 120201709.
2. Tryptamine => Serotonin. Tryptamine + [Reduced NADPH---hemoprotein reductase] + Oxygen <=> Serotonin + [Oxidized NADPH---hemoprotein reductase] + H2O (R12659, EC 1.14.14.186). Catalysed by tryptamine 5-hydroxylase: 120117994.
3. Serotonin => N-Acetylserotonin. Acetyl-CoA + Serotonin <=> CoA + N-Acetylserotonin (R02911, EC 2.3.1.87). Catalysed by aralkylamine N-acetyltransferase: 120118224, 120134644, 120138701, 120145006, 120152744, 120211330.
4. N-Acetylserotonin => Melatonin. S-Adenosyl-L-methionine + N-Acetylserotonin <=> S-Adenosyl-L-homocysteine + Melatonin (R03130, EC 2.1.1.4). Catalysed by caffeic acid 3-O-methyltransferase / acetylserotonin O-methyltransferase / flavone 3'-O-methyltransferase: 120116151, 120116152, 120116153, 120117320, 120117322, 120120356, 120120801, 120133965, 120151502, 120164932, 120164933, 120172230, 120178119, 120178120, 120178126, 120178154, 120179105, 120179119, 120179148, 120186881, 120186895, 120199752, 120207175, 120211258, 120211268; acetylserotonin O-methyltransferase, plant: 120142626, 120142696, 120165455, 120171363, 120179953, 120189041, 120197062, 120197064, 120197255, 120197256.

[Further reactions]
5-Hydroxy-L-tryptophan => Serotonin. 5-Hydroxy-L-tryptophan <=> Serotonin + CO2 (R02701, EC 4.1.1.28). Catalysed by aromatic-L-amino-acid/L-tryptophan decarboxylase: 120113919, 120119754, 120123808, 120134113, 120149396, 120160506, 120160507, 120161136, 120164917, 120171021, 120188940, 120201709.
3-Hydroxyanthranilate => Cinnavalininate. 2 3-Hydroxyanthranilate + 4 Oxygen <=> Cinnavalininate + 2 Superoxide + 2 Hydrogen peroxide + 2 H+ (R02670, EC 1.11.1.6). Catalysed by catalase: 120127009, 120130628, 120141579, 120157237, 120190079, 120194774, 120198362, 120216246.
Indole-3-acetate => 2-Oxoindole-3-acetate. Indole-3-acetate + 2-Oxoglutarate + Oxygen <=> 2-Oxoindole-3-acetate + Succinate + CO2 (R12501, EC 1.14.11.-). Catalysed by 2-oxoglutarate-dependent dioxygenase: 120153300, 120164165.
Indole-3-acetaldehyde => Indole-3-acetate. Indole-3-acetaldehyde + NAD+ + H2O <=> Indole-3-acetate + NADH + H+ (R02678, EC 1.2.1.3). Catalysed by aldehyde dehydrogenase (NAD+): 120118950, 120141783, 120147759, 120154301, 120155773, 120167162, 120176196, 120180352, 120184084, 120184297, 120184635, 120186543, 120192772, 120193972, 120195352, 120200894, 120201450, 120216100, 120218579; aldehyde dehydrogenase family 7 member A1: 120217774.
Indolepyruvate => Indole-3-acetate. Indolepyruvate + NADPH + H+ + Oxygen <=> Indole-3-acetate + NADP+ + H2O + CO2 (R10181, EC 1.14.13.168). Catalysed by indole-3-pyruvate monooxygenase: 120119295, 120124185, 120127110, 120130691, 120131993, 120132271, 120135880, 120139588, 120139670, 120140724, 120143507, 120147990, 120150126, 120150281, 120152164, 120153428, 120153574, 120156593, 120161343, 120165368, 120166465, 120167707, 120169425, 120172313, 120173496, 120176841, 120182130, 120182140, 120188724, 120188879, 120192348, 120192450, 120192618, 120199644, 120201356, 120207756, 120211780, 120211889, 120218688, 120218975.
Indolepyruvate => L-Tryptophan. L-Methionine + Indolepyruvate <=> 4-Methylthio-2-oxobutanoic acid + L-Tryptophan (R12055, EC 2.6.1.-). Catalysed by aromatic aminotransferase: 120133378, 120157353, 120208603.
(Indol-3-yl)acetamide => Indole-3-acetate. (Indol-3-yl)acetamide + H2O <=> Indole-3-acetate + Ammonia (R03096, EC 3.5.1.4). Catalysed by amidase: 120125487, 120137835, 120159601, 120163264, 120179366, 120202346.
Indolylmethylthiohydroximate => Indolylmethyl-desulfoglucosinolate. Indolylmethylthiohydroximate + UDP-glucose <=> Indolylmethyl-desulfoglucosinolate + UDP (R08164, EC 2.4.1.195). Catalysed by N-hydroxythioamide S-beta-glucosyltransferase: 120126425, 120143824, 120149473, 120201729.
L-Tryptophan => Indolepyruvate. L-Tryptophan + Pyruvate <=> Indolepyruvate + L-Alanine (R10180, EC 2.6.1.99). Catalysed by L-tryptophan---pyruvate aminotransferase: 120150625, 120171162, 120183225, 120204573, 120214034, 120215285.
2-Oxoadipate => Glutaryl-CoA. 2-Oxoadipate + CoA + NAD+ <=> Glutaryl-CoA + CO2 + NADH + H+ (R01933, EC 1.2.1.-). Catalysed by dihydrolipoyl dehydrogenase: 120114971, 120152579, 120158583, 120178536, 120188461, 120198870, 120213885; 2-oxoglutarate dehydrogenase E2 component (dihydrolipoamide succinyltransferase): 120129584, 120160461, 120170370, 120189411, 120197782, 120202431.
Crotonoyl-CoA => (S)-3-Hydroxybutanoyl-CoA. (S)-3-Hydroxybutanoyl-CoA <=> Crotonoyl-CoA + H2O (R03026, EC 4.2.1.17). Catalysed by enoyl-CoA hydratase: 120156022, 120191309, 120203092.
Acetoacetyl-CoA => Acetyl-CoA. 2 Acetyl-CoA <=> CoA + Acetoacetyl-CoA (R00238, EC 2.3.1.9). Catalysed by acetyl-CoA C-acetyltransferase: 120133180, 120146929, 120166114, 120177154, 120195848.
5-Hydroxykynurenine => 5-Hydroxykynurenamine. 5-Hydroxykynurenamine + CO2 <=> 5-Hydroxykynurenine (R04909, EC 4.1.1.28). Catalysed by aromatic-L-amino-acid/L-tryptophan decarboxylase: 120113919, 120119754, 120123808, 120134113, 120149396, 120160506, 120160507, 120161136, 120164917, 120171021, 120188940, 120201709.
5-Hydroxyindoleacetaldehyde => 5-Hydroxyindoleacetate. 5-Hydroxyindoleacetaldehyde + NAD+ + H2O <=> 5-Hydroxyindoleacetate + H+ + NADH (R04903, EC 1.2.1.3). Catalysed by aldehyde dehydrogenase (NAD+): 120118950, 120141783, 120147759, 120154301, 120155773, 120167162, 120176196, 120180352, 120184084, 120184297, 120184635, 120186543, 120192772, 120193972, 120195352, 120200894, 120201450, 120216100, 120218579; aldehyde dehydrogenase family 7 member A1: 120217774.

[Compounds on the reference map, across all species]
Acetyl-CoA; L-Tryptophan; Anthranilate; 2-Oxoadipate; L-Kynurenine; Indolepyruvate; Acetoacetyl-CoA; Tryptamine; Indole; Glutaryl-CoA; 3-Hydroxyanthranilate; Indole-3-acetaldehyde; 5-Hydroxy-L-tryptophan; Serotonin; Crotonoyl-CoA; Indole-3-acetate; Indole-3-ethanol; N-Acetylserotonin; 7,8-Dihydroxykynurenate; (S)-3-Hydroxybutanoyl-CoA; 7,8-Dihydro-7,8-dihydroxykynurenate; 4-(2-Aminophenyl)-2,4-dioxobutanoate; Melatonin; 4-Hydroxy-2-quinolinecarboxylic acid; 2-Aminophenol; 2-Aminophenoxazin-3-one; N-Acetylisatin; 2-Aminomuconate; N-Acetylindoxyl; Xanthurenic acid; (Indol-3-yl)acetamide; L-Formylkynurenine; 2,3-Dihydroxyindole; Indole-3-acetaldehyde oxime; 3-Indoleacetonitrile; 3-Hydroxy-L-kynurenine; (Indol-3-yl)glycolaldehyde; gamma-Oxalocrotonate; 2-Formylaminobenzaldehyde; Quinolinate; 2-Aminomuconate semialdehyde; 2-Amino-3-carboxymuconate semialdehyde; 5-Hydroxyindoleacetaldehyde; 5-Hydroxyindoleacetate; 3-Hydroxykynurenamine; 4,8-Dihydroxyquinoline; 5-Hydroxykynurenamine; 4,6-Dihydroxyquinoline; Cinnavalininate; 5-(3'-Carboxy-3'-oxopropenyl)-4,6-dihydroxypicolinate; Formyl-N-acetyl-5-methoxykynurenamine; 6-Hydroxymelatonin; 3-Methylindolepyruvate; 4-(2-Amino-3-hydroxyphenyl)-2,4-dioxobutanoate; 5-Hydroxyindolepyruvate; Formyl-5-hydroxykynurenamine; 5-Hydroxy-N-formylkynurenine; 5-Hydroxykynurenine; 4-(2-Amino-5-hydroxyphenyl)-2,4-dioxobutanoate; Formylanthranilate; 5-(2'-Formylethyl)-4,6-dihydroxypicolinate; 5-(2'-Carboxyethyl)-4,6-dihydroxypicolinate; 5-(3'-Carboxy-3'-oxopropyl)-4,6-dihydroxypicolinate; Indoxyl; 5-Methoxytryptamine; 5-Methoxyindoleacetate; 6-Hydroxykynurenate; 8-Methoxykynurenate; 3-Methoxyanthranilate; 5-Hydroxyindoleacetylglycine; 3-Methyldioxyindole; 2-Formaminobenzoylacetate; Glucobrassicin; N-Methylserotonin; N-Methyltryptamine; Skatole; Picolinic acid; Indolylmethylthiohydroximate; Indolylmethyl-desulfoglucosinolate; S-(Indolylmethylthiohydroximoyl)-L-cysteine; N-Hydroxyl-tryptamine; (R)-(Indol-3-yl)lactate; 2-Oxoindole-3-acetate; Didemethylasterriquinone D

The pathway described above: Tryptophan metabolism - Hibiscus syriacus (Rose-of-Sharon)
KEGG pathway hsyr00380
Class: Metabolism > Amino acid metabolism

[Modules complete in this genome]
Melatonin biosynthesis, plants, tryptophan => serotonin => melatonin (M00936)

[Related pathways]
Glycolysis / Gluconeogenesis; Phenylalanine, tyrosine and tryptophan biosynthesis; Nicotinate and nicotinamide metabolism
